Fatty acid beta-oxidation in Vibrio navarrensis

Class: Lipid metabolism. Proteins placed by automatic annotation (unreviewed entries).

Member: enoyl-CoA hydratase (EC 4.2.1.17); 3-hydroxyacyl-CoA dehydrogenase (EC 1.1.1.35); 3-hydroxybutyryl-CoA epimerase (EC 5.1.2.3). Genes: fadJ (EA26_16860, A0A099LL82)
  a (3S)-3-hydroxyacyl-CoA = a (2E)-enoyl-CoA + H2O [RHEA:16105]
  a (3S)-3-hydroxyacyl-CoA + NAD(+) = a 3-oxoacyl-CoA + NADH + H(+) [RHEA:22432]
  a 4-saturated-(3S)-3-hydroxyacyl-CoA = a (3E)-enoyl-CoA + H2O [RHEA:20724]
  (3S)-3-hydroxybutanoyl-CoA = (3R)-3-hydroxybutanoyl-CoA [RHEA:21760]
Member: enoyl-CoA hydratase (EC 4.2.1.17); 3-hydroxyacyl-CoA dehydrogenase (EC 1.1.1.35); 3-hydroxybutyryl-CoA epimerase (EC 5.1.2.3); Delta(3)-Delta(2)-enoyl-CoA isomerase (EC 5.3.3.8). Genes: fadB (EA26_00550, A0A099LP45)
  a (3S)-3-hydroxyacyl-CoA = a (2E)-enoyl-CoA + H2O [RHEA:16105]
  a (3S)-3-hydroxyacyl-CoA + NAD(+) = a 3-oxoacyl-CoA + NADH + H(+) [RHEA:22432]
  a 4-saturated-(3S)-3-hydroxyacyl-CoA = a (3E)-enoyl-CoA + H2O [RHEA:20724]
  (3S)-3-hydroxybutanoyl-CoA = (3R)-3-hydroxybutanoyl-CoA [RHEA:21760]
  a (3E)-enoyl-CoA = a 4-saturated (2E)-enoyl-CoA [RHEA:45228]
  a (3Z)-enoyl-CoA = a 4-saturated (2E)-enoyl-CoA [RHEA:45900]
Member: long-chain-acyl-CoA dehydrogenase (EC 1.3.8.8); medium-chain acyl-CoA dehydrogenase (EC 1.3.8.7). Genes: fadE (EA26_17270, A0A099LMS6), EA26_15400 (A0A099MH87)
  a long-chain 2,3-saturated fatty acyl-CoA + oxidized [electron-transfer flavoprotein] + H(+) = a long-chain (2E)-enoyl-CoA + reduced [electron-transfer flavoprotein] [RHEA:17721]
  a medium-chain 2,3-saturated fatty acyl-CoA + oxidized [electron-transfer flavoprotein] + H(+) = a medium-chain (2E)-enoyl-CoA + reduced [electron-transfer flavoprotein] [RHEA:14477]
Member: acetyl-CoA C-acyltransferase (EC 2.3.1.16). Genes: fadA (EA26_00555, A0A099LQZ5)
  an acyl-CoA + acetyl-CoA = a 3-oxoacyl-CoA + CoA [RHEA:21564]
